Photosynthesis > photophosphorylation > photosystem II > photosynthetic acclimation > non-photochemical quenching (NPQ) > qE/qZ-type quenching > regulatory protein (YCF10)
Vanilla planifolia, MapMan bin assignment (PLAZA 5.0)

Identifier: 1.1.1.5.3.1.6
Parent bin: Photosynthesis > photophosphorylation > photosystem II > photosynthetic acclimation > non-photochemical quenching (NPQ) > qE/qZ-type quenching

Genes assigned to this bin (1):
- HPP92_028424
